Path2Models BMID000000140528: Glycerophospholipid metabolism
Organism: Drosophila erecta
38 reactions and 54 genes.
The model assigns no subsystems; reactions are grouped by the KEGG pathway of their KEGG reaction, so a group may be only a fragment of its pathway. Arrows are two-way because the pipeline did not curate directions.

- H(+) + CMP + a 1-phosphatidyl-1D-myo-inositol <-> myo-inositol + a CDP-diacylglycerol in the intracellular. CDP-diacylglycerol:myo-inositol 3-phosphatidyltransferase (EC 2.7.8.11), encoded by Pis [Dere_GG19382]. KEGG R01802.
- H(+) + diphosphate(3-) + a CDP-diacylglycerol <-> H(+) + a 1,2-diacylglycerol-3-phosphate + CTP(3-) in the intracellular. CTP:phosphatidate cytidyltransferase (EC 2.7.7.41), encoded by Cds [Dere_GG14472]. KEGG R01799.
- 1,2-diacyl-sn-glycerol + phosphate <-> a 1,2-diacylglycerol-3-phosphate + H2O in the intracellular. 1,2-diacyl-sn-glycerol 3-phosphate phosphohydrolase (EC 3.1.3.4, 3.1.3.81), encoded by LOC6540678 [Dere_GG10557] or Lpin [Dere_GG10671] or LOC6544140 [Dere_GG13182] or LOC6544141 [Dere_GG16256] or LOC6544142 [Dere_GG16257] or LOC6544195 [Dere_GG16258] or LOC6544196 [Dere_GG16259] or LOC6540717 [Dere_GG23436] or Dgk [Dere_GG10704] or LOC6555075 [Dere_GG11241] or LOC6553604 [Dere_GG14241] or rdgA [Dere_GG18278] or Dgkepsilon [Dere_GG20335]. KEGG R02239.
- a 1,2-diacylglycerol-3-phosphate + CoA <-> 1-acyl-sn-glycerol 3-phosphate + acyl-CoA in the intracellular. acyl-CoA:1-acyl-sn-glycerol-3-phosphate 2-O-acyltransferase (EC 2.3.1.51), encoded by Agpat3 [Dere_GG13455] or Agpat4 [Dere_GG13456] or Agpat1 [Dere_GG17739]. KEGG R02241.
- CoA + 1-acyl-sn-glycerol 3-phosphate <-> acyl-CoA + sn-glycerol 3-phosphate(2-) in the intracellular. acyl-CoA:sn-glycerol-3-phosphate 1-O-acyltransferase (EC 2.3.1.15), encoded by mino [Dere_GG11581] or Gpat4 [Dere_GG22933]. KEGG R00851.
- CoA + 1-acylglycerone 3-phosphate <-> acyl-CoA + glycerone phosphate in the intracellular. Acyl-CoA:glycerone-phosphate O-acyltransferase (EC 2.3.1.42), encoded by Dhap-at [Dere_GG12243]. KEGG R01013.
- a 1,2-diacyl-sn-glycero-3-phosphocholine + CoA <-> acyl-CoA + 1-acylglycerophosphocholine in the intracellular. Acyl-CoA:1-acyl-sn-glycero-3-phosphocholine O-acyltransferase (EC 2.3.1.23, 2.3.1.51), encoded by nes [Dere_GG13418] or LPCAT [Dere_GG18969]. KEGG R01318.
- H(+) + fatty acid anion + 1-acylglycerophosphocholine <-> H(+) + a 1,2-diacyl-sn-glycero-3-phosphocholine + H2O in the intracellular. Phosphatidylcholine 2-acylhydrolase (EC 3.1.1.4), encoded by LOC6554873 [Dere_GG12026] or iPLA2-VIA [Dere_GG13998] or GXIVsPLA2 [Dere_GG15933] or LOC6551099 [Dere_GG18524] or GIIIspla2 [Dere_GG19301] or sPLA2 [Dere_GG23279]. KEGG R01313, R01315.
- 3-sn-phosphatidyl-L-serine + choline <-> a 1,2-diacyl-sn-glycero-3-phosphocholine + L-serine in the intracellular. R07377 (EC 2.7.8.-), encoded by l(3)77CDf [Dere_GG13301]. KEGG R07377.
- H(+) + a 1,2-diacylglycerol-3-phosphate + choline <-> a 1,2-diacyl-sn-glycero-3-phosphocholine + H2O in the intracellular. Phosphatidylcholine phosphatidohydrolase (EC 3.1.4.4), encoded by Pld3 [Dere_GG21283] or Pld [Dere_GG23202]. KEGG R01310.
- ethanolamine + 3-sn-phosphatidyl-L-serine <-> sn-glycero-3-phosphoethanolamine zwitterion + L-serine in the intracellular. L-1-phosphatidylethanolamine:L-serine phosphatidyltransferase (EC 2.7.8.29), encoded by Pisd [Dere_GG11249]. KEGG R07376.
- H2O + sn-glycero-3-phosphoethanolamine zwitterion <-> a 1,2-diacylglycerol-3-phosphate + ethanolamine in the intracellular. Phosphatidylethanolamine phosphatidohydrolase (EC 3.1.4.4), encoded by Pld3 [Dere_GG21283] or Pld [Dere_GG23202]. KEGG R02051.
- H(+) + a 1,2-diacylglycerol-3-phosphate + ADP <-> ATP + 1,2-diacyl-sn-glycerol in the intracellular. ATP:1,2-diacylglycerol 3-phosphotransferase (EC 2.7.1.107), encoded by Dgk [Dere_GG10704] or LOC6555075 [Dere_GG11241] or LOC6553604 [Dere_GG14241] or rdgA [Dere_GG18278] or Dgkepsilon [Dere_GG20335] or LOC6540678 [Dere_GG10557] or Lpin [Dere_GG10671] or LOC6544140 [Dere_GG13182] or LOC6544141 [Dere_GG16256] or LOC6544142 [Dere_GG16257] or LOC6544195 [Dere_GG16258] or LOC6544196 [Dere_GG16259] or LOC6540717 [Dere_GG23436]. KEGG R02240.
- H(+) + CMP + sn-glycero-3-phosphoethanolamine zwitterion <-> CDP-ethanolamine(1-) + 1,2-diacyl-sn-glycerol in the intracellular. CDPethanolamine:1,2-diacylglycerol ethanolaminephosphotransferase (EC 2.7.8.1), encoded by LOC6549198 [Dere_GG21192] or LOC6541757 [Dere_GG23508]. KEGG R02057.
- H(+) + a 1,2-diacylglycerol-3-phosphate + CDP <-> 1,2-diacyl-sn-glycerol + CTP(3-) in the intracellular. CTP:1,2-diacyl-sn-glycerol 3-phosphotransferase (EC 2.7.1.174), encoded by LOC6540678 [Dere_GG10557] or Lpin [Dere_GG10671] or Dgk [Dere_GG10704] or LOC6555075 [Dere_GG11241] or LOC6544140 [Dere_GG13182] or LOC6553604 [Dere_GG14241] or LOC6544141 [Dere_GG16256] or LOC6544142 [Dere_GG16257] or LOC6544195 [Dere_GG16258] or LOC6544196 [Dere_GG16259] or rdgA [Dere_GG18278] or Dgkepsilon [Dere_GG20335] or LOC6540717 [Dere_GG23436]. KEGG R09944.
- H(+) + choline phosphate + CTP(3-) <-> H(+) + diphosphate(3-) + CDP-choline(1-) in the intracellular. CTP:choline-phosphate cytidylyltransferase (EC 2.7.7.15), encoded by Pcyt1 [Dere_GG14797] or Pcyt2 [Dere_GG14798]. KEGG R01890.
- H(+) + diphosphate(3-) + CDP-ethanolamine(1-) <-> H(+) + phosphoethanolamine + CTP(3-) in the intracellular. CTP:ethanolamine-phosphate cytidylyltransferase (EC 2.7.7.14), encoded by Pect [Dere_GG23821]. KEGG R02038.
- H(+) + phosphoethanolamine + ADP <-> ethanolamine + ATP in the intracellular. ATP:ethanolamine O-phosphotransferase (EC 2.7.1.82), encoded by eas [Dere_GG17946] or LOC6548792 [Dere_GG21484]. KEGG R01468.
- H2O + sn-glycero-3-phosphoethanolamine zwitterion <-> H(+) + fatty acid anion + 1-acyl-sn-glycero-3-phosphoethanolamine in the intracellular. Phosphatidylethanolamine 2-acylhydrolase (EC 3.1.1.4), encoded by LOC6554873 [Dere_GG12026] or iPLA2-VIA [Dere_GG13998] or GXIVsPLA2 [Dere_GG15933] or LOC6551099 [Dere_GG18524] or GIIIspla2 [Dere_GG19301] or sPLA2 [Dere_GG23279]. KEGG R02053.
- H2O + 1-acyl-sn-glycero-3-phosphoethanolamine <-> H(+) + sn-glycero-3-phosphoethanolamine zwitterion + fatty acid anion in the intracellular. 1-Acyl-sn-glycero-3-phosphoethanolamine aldehydohydrolase (EC 3.1.1.5), encoded by sws [Dere_GG17592]. KEGG R03416.
- H2O + 2-acyl-sn-glycero-3-phosphoethanolamine <-> sn-glycero-3-phosphoethanolamine zwitterion + fatty acid anion in the intracellular. L-2-Lysophosphatidylethanolamine aldehydohydrolase (EC 3.1.1.5), encoded by Apt1 [Dere_GG15517] or sws [Dere_GG17592]. KEGG R03417.
- H2O + 2-acylglycerophosphocholine <-> H(+) + L-alpha-glycerophosphocholine + fatty acid anion in the intracellular. R02744 (EC 3.1.1.5), encoded by Apt1 [Dere_GG15517] or sws [Dere_GG17592]. KEGG R02744, R02747.
- H2O + 1-acylglycerophosphocholine <-> L-alpha-glycerophosphocholine + fatty acid anion in the intracellular. 1-Acyl-sn-glycero-3-phosphocholine acylhydrolase (EC 3.1.1.4, 3.1.1.5), encoded by sws [Dere_GG17592] or LOC6549124 [Dere_GG21570]. KEGG R02746, R07291.
- CoA + sn-glycero-3-phosphoethanolamine zwitterion <-> acyl-CoA + 1-acyl-sn-glycero-3-phosphoethanolamine in the intracellular. Acyl-CoA:1-acyl-sn-glycero-3-phosphoethanolamine O-acyltransferase (EC 2.3.1.23, 2.3.1.51), encoded by nes [Dere_GG13418]. KEGG R04480.
- CoA + a 1-phosphatidyl-1D-myo-inositol <-> acyl-CoA + 1-acylglycerophosphoinositol in the intracellular. acyl-CoA:1-acyl-sn-glycero-3-phosphoinositol O-acyltransferase (EC 2.3.1.-, 2.3.1.51), encoded by frj [Dere_GG10412] or Agpat3 [Dere_GG13455] or Agpat4 [Dere_GG13456]. KEGG R09034.
- CoA + a cardiolipin <-> a monolysocardiolipin + acyl-CoA in the intracellular. R09037 (EC 2.3.1.-), encoded by Taz [Dere_GG22553]. KEGG R09037.
- CoA + sn-glycerol 3-phosphate(2-) <-> acyl-CoA + 1-acyl-sn-glycero-3-phosphoglycerol in the intracellular. acyl-CoA:1-acyl-sn-glycero-3-phosphoglycerol O-acyltransferase (EC 2.3.1.-, 2.3.1.51), encoded by LPCAT [Dere_GG18969]. KEGG R09036.
- CoA + 3-sn-phosphatidyl-L-serine <-> 1-acyl-sn-glycero-3-phosphoserine + acyl-CoA in the intracellular. acyl-CoA:1-acyl-sn-glycero-3-phosphoserine O-acyltransferase (EC 2.3.1.-, 2.3.1.51), encoded by nes [Dere_GG13418]. KEGG R09035.
- H(+) + 3-sn-phosphatidyl-L-serine <-> CO(2) + sn-glycero-3-phosphoethanolamine zwitterion in the intracellular. Phsophatidyl-L-serine carboxy-lyase (EC 4.1.1.65), encoded by Pisd [Dere_GG11249]. KEGG R02055.
- H(+) + NADH(2-) + glycerone phosphate <-> sn-glycerol 3-phosphate(2-) + NAD(+) in the intracellular. sn-Glycerol-3-phosphate:NAD+ 2-oxidoreductase (EC 1.1.1.261, 1.1.1.8, 1.1.1.94), encoded by Gpdh2 [Dere_GG20063] or Gpdh1 [Dere_GG25104]. KEGG R00842.
- H(+) + sn-glycerol 3-phosphate(2-) + FAD <-> H(+) + FADH2 + glycerone phosphate in the intracellular. sn-Glycerol-3-phosphate:(acceptor) 2-oxidoreductase (EC 1.1.5.3, 1.1.99.5), encoded by Gpo1 [Dere_GG22328] or Gpo2 [Dere_GG23286] or Gpo3 [Dere_GG23871]. KEGG R00848.
- H(+) + CMP + 3-(3-sn-phosphatidyl)-sn-glycerol 1-phosphate <-> a CDP-diacylglycerol + sn-glycerol 3-phosphate(2-) in the intracellular. CDP-diacylglycerol:sn-glycerol-3-phosphate 3-phosphatidyltransferase (EC 2.7.8.5), encoded by PGS1 [Dere_GG16338]. KEGG R01801.
- H(+) + CMP + a cardiolipin <-> a CDP-diacylglycerol + sn-glycerol 3-phosphate(2-) in the intracellular. CDP-diacylglycerol:phosphatidylglycerol 3-phosphatidyltransferase (EC 2.7.8.-, 2.7.8.5), encoded by CLS [Dere_GG12226]. KEGG R02030.
- alditol + a cardiolipin <-> 2 sn-glycerol 3-phosphate(2-) in the intracellular. R07390 (EC 2.7.8.-), encoded by CLS [Dere_GG12226]. KEGG R07390.
- H(+) + choline phosphate + ADP <-> ATP + choline in the intracellular. ATP:choline phosphotransferase (EC 2.7.1.32), encoded by LOC6548792 [Dere_GG21484]. KEGG R01021.
- H2O + acetylcholine <-> H(+) + acetate + choline in the intracellular. Acetylcholine aectylhydrolase (EC 3.1.1.7, 3.1.1.8), encoded by LOC6553654 [Dere_GG17071]. KEGG R01026.
- CoA + acetylcholine <-> acetyl-CoA(4-) + choline in the intracellular. Acetyl-CoA:choline O-acetyltransferase (EC 2.3.1.6), encoded by ChAT [Dere_GG23058]. KEGG R01023.
- H2O + choline phosphate <-> phosphate + choline in the intracellular. Phosphocholine phosphohydrolase (EC 2.7.7.15, 3.1.3.75), encoded by LOC6548792 [Dere_GG21484]. KEGG R06871.